Fatty acid desaturase 2 (Fads2, UniProt H2BF31)

Organism: Rattus norvegicus
EC: 1.14.19.-

Function:
Component of a lipid metabolic pathway that catalyzes biosynthesis of highly unsaturated fatty acids (HUFA) from precursor essential polyunsaturated fatty acids (PUFA) linoleic acid (LA) (18:2n-6) and alpha-linolenic acid (ALA) (18:3n-3). Catalyzes the first and rate limiting step in this pathway which is the desaturation of LA (18:2n-6) and ALA (18:3n-3) into gamma-linoleic acid (GLA) (18:3n-6) and stearidonic acid (18:4n-3) respectively and other desaturation steps. Highly unsaturated fatty acids (HUFA) play pivotal roles in many biological functions.

Reactions catalysed:
α-Linolenic acid => Stearidonic acid
Linoleic acid => γ-Linolenic acid
Tetracosapentaenoic acid (24:5n-3) => Tetracosahexaenoic acid
Tetracosatetraenoic acid (24:4n-6) => Tetracosapentaenoic acid (24:5n-6)